Hydrogen sulfide biosynthesis in Burkholderia paludis

Class: Sulfur metabolism. Proteins placed by automatic annotation (unreviewed entries).

Sub-pathway: sulfite from sulfate
Step 2 of 3: adenylyl-sulfate kinase (EC 2.7.1.25). Genes: cysC (BPA30113_01581, A0A6J5E9U0), cysC (BPA30113_04128, A0A6J5EJN1)
  adenosine 5'-phosphosulfate + ATP = 3'-phosphoadenylyl sulfate + ADP + H(+) [RHEA:24152]
